Carbon fixation pathways in prokaryotes in Cyanidioschyzon merolae strain 10D
Subsystem of Path2Models BMID000000141432, a genome-scale metabolic model of Cyanidioschyzon merolae strain 10D. It holds 19 reactions and 44 genes.
The model assigns no subsystems; reactions are grouped by the KEGG pathway of their KEGG reaction, so a group may be only a fragment of its pathway. Arrows are two-way because the pipeline did not curate directions.

1. Succinate:CoA ligase (ADP-forming) (MNXR4958_i), EC 6.2.1.4, 6.2.1.5
   ADP + phosphate + succinyl-CoA(5-) <-> CoA + succinate(2-) + ATP  (intracellular)
   Genes: CYME_CMH132C or CYME_CMT209C

2. Succinate:(acceptor) oxidoreductase (MNXR55430_i), EC 1.3.5.1, 1.3.99.1
   H(+) + succinate(2-) + FAD <-> H(+) + FADH2 + fumarate(2-)  (intracellular)
   Genes: CYME_CMT582C

3. (S)-malate hydro-lyase (fumarate-forming) (MNXR2338_i), EC 4.2.1.2
   H2O + fumarate(2-) <-> (S)-malate  (intracellular)
   Genes: CYME_CMD058C

4. (S)-malate:NAD+ oxidoreductase (MNXR3464_i), EC 1.1.1.299, 1.1.1.37, 1.1.1.38
   H(+) + NADH(2-) + oxaloacetate <-> NAD(+) + (S)-malate  (intracellular)
   Genes: CYME_CMP193C or CYME_CMT611C

5. 5-methyltetrahydrofolate:NAD+ oxidoreductase (MNXR3644_i), EC 1.5.1.20
   H(+) + NADH(2-) + (6R)-5,10-methylenetetrahydrofolate <-> 5-methyltetrahydrofolate(2-) + NAD(+)  (intracellular)
   Genes: CYME_CMT610C

6. (S)-3-Hydroxybutanoyl-CoA:NAD+ oxidoreductase (MNXR2899_i), EC 1.1.1.157, 1.1.1.211, 1.1.1.35
   H(+) + NADH(2-) + acetoacetyl-CoA(4-) <-> (S)-3-hydroxybutanoyl-CoA(4-) + NAD(+)  (intracellular)
   Genes: CYME_CMC137C

7. isocitrate hydro-lyase (cis-aconitate-forming) (MNXR30609_i), EC 4.2.1.3
   H2O + cis-aconitate(3-) <-> isocitrate(3-)  (intracellular)
   Genes: CYME_CMT561C

8. Isocitrate:NADP+ oxidoreductase (decarboxylating) (MNXR31729_i), EC 1.1.1.42
   CO(2) + 2-oxoglutarate + NADPH <-> NADP(+) + isocitrate(3-)  (intracellular)
   Genes: CYME_CMT216C or CYME_CMS272C or CYME_CMT412C

9. citrate hydro-lyase (cis-aconitate-forming) (MNXR443_i), EC 4.2.1.3, 4.2.1.4
   H2O + cis-aconitate(3-) <-> citrate  (intracellular)
   Genes: CYME_CMT561C

10. acetyl-CoA:oxaloacetate C-acetyltransferase [(pro-S)-carboxymethyl-forming, ADP-phosphorylating] (MNXR389_i), EC 2.3.3.8, 4.1.3.6
   CoA + citrate + ATP <-> acetyl-CoA(4-) + oxaloacetate + ADP + phosphate  (intracellular)
   Genes: CYME_CMB118C or CYME_CMB128C or CYME_CMA040C or CYME_CMJ293C or CYME_CMM068C or CYME_CMQ191C

11. Acetate:CoA ligase (AMP-forming) (MNXR453_i), EC 6.2.1.1
   diphosphate(3-) + AMP + acetyl-CoA(4-) <-> CoA + acetate + ATP  (intracellular)
   Genes: CYME_CMK098C

12. Acetyl-CoA:acetyl-CoA C-acetyltransferase (MNXR341_i), EC 2.3.1.16, 2.3.1.9
   CoA + acetoacetyl-CoA(4-) <-> 2 acetyl-CoA(4-)  (intracellular)
   Genes: CYME_CMA042C or CYME_CME087C

13. Acetyl-CoA:carbon-dioxide ligase (ADP-forming) (MNXR358_i), EC 6.4.1.2
   H(+) + malonyl-CoA(5-) + ADP + phosphate <-> acetyl-CoA(4-) + ATP + bicarbonate  (intracellular)
   Genes: CYME_CMM188C or CYME_CMS299C or accA

14. Propanoyl-CoA:carbon-dioxide ligase (ADP-forming) (MNXR4384_i), EC 6.4.1.3
   H(+) + (S)-methylmalonyl-CoA(5-) + ADP + phosphate <-> ATP + bicarbonate + propionyl-CoA(4-)  (intracellular)
   Genes: CYME_CMM132C or CYME_CMN243C

15. pyruvate:ferredoxin 2-oxidoreductase (CoA-acetylating) (MNXR56605_i), EC 1.2.7.-, 1.2.7.1
   H(+) + CO(2) + reduced ferredoxin + acetyl-CoA(4-) <-> CoA + oxidized ferredoxin + pyruvate  (intracellular)
   Genes: CYME_CMI273C or CYME_CMM299C or CYME_CMN017C or CYME_CMN233C or CYME_CMQ234C or CYME_CMS327C or CYME_CMT256C

16. 2-oxoglutarate:ferredoxin oxidoreductase (decarboxylating) (MNXR3972_i), EC 1.2.7.3
   2 H(+) + CO(2) + 2 reduced ferredoxin + succinyl-CoA(5-) <-> CoA + 2 oxidized ferredoxin + 2-oxoglutarate  (intracellular)
   Genes: CYME_CMF068C or CYME_CMJ055C or CYME_CMM299C or CYME_CMQ234C

17. ATP:pyruvate,water phosphotransferase (MNXR4414_i), EC 2.7.9.2
   H2O + pyruvate + ATP <-> 2 H(+) + AMP + phosphoenolpyruvate + phosphate  (intracellular)
   Genes: CYME_CMF012C or CYME_CMA030C or CYME_CMC021C or CYME_CMK041C or CYME_CMP260C

18. phosphate:oxaloacetate carboxy-lyase (adding phosphate;phosphoenolpyruvate-forming) (MNXR4381_i), EC 4.1.1.31
   H(+) + oxaloacetate + phosphate <-> CO(2) + H2O + phosphoenolpyruvate  (intracellular)
   Genes: CYME_CME095C or CMN285C

19. Formate:tetrahydrofolate ligase (ADP-forming) (MNXR2319_i), EC 3.5.4.9, 6.3.4.3
   ATP + formate + (6S)-5,6,7,8-tetrahydrofolate <-> 10-formyltetrahydrofolate(2-) + ADP + phosphate  (intracellular)
   Genes: CYME_CML194C or CYME_CMT058C